Pathway: RNA polymerase - Borrelia coriaceae
KEGG pathway bcoi03020
Organism: Borrelia coriaceae (Prokaryotes > Bacteria > Spirochaetota > Borrelia)
Derived from the reference map by orthology, which does not show that the pathway is active here.
Only part of this genome's gene assignments is listed here.
Class: Genetic Information Processing > Transcription

Genes
* bcCo53_000501: DNA-directed RNA polymerase subunit alpha [K03040; EC 2.7.7.6]
* rpoB (bcCo53_000379): DNA-directed RNA polymerase subunit beta [K03043; EC 2.7.7.6]
* rpoC (bcCo53_000378): DNA-directed RNA polymerase subunit beta' [K03046; EC 2.7.7.6]
